A KEGG organism pathway
Organism: Streptococcus gordonii (Prokaryotes > Bacteria > Bacilli > Streptococcus)
Derived from the reference map by orthology, which does not show that the pathway is active here.

Reactions:
* D-Fructose 6-phosphate <=> D-Mannose 6-phosphate. D-Mannose 6-phosphate <=> D-Fructose 6-phosphate (R00772, EC 5.3.1.8). Catalysed by mannose-6-phosphate isomerase: manA (SGO_1749).
* D-Fructose => D-Fructose 6-phosphate. ATP + D-Fructose <=> ADP + D-Fructose 6-phosphate (R00760, EC 2.7.1.4). Catalysed by fructokinase: scrK (SGO_1755).
* D-Fructose 6-phosphate => D-Fructose 1,6-bisphosphate. ATP + D-Fructose 6-phosphate <=> ADP + D-Fructose 1,6-bisphosphate (R00756, EC 2.7.1.11). Catalysed by 6-phosphofructokinase 1: SGO_1340.
* D-Fructose 1,6-bisphosphate => D-Fructose 6-phosphate. D-Fructose 1,6-bisphosphate + H2O <=> D-Fructose 6-phosphate + Orthophosphate (R00762, EC 3.1.3.11). Catalysed by fructose-1,6-bisphosphatase III: SGO_0813.
* D-Fructose 1,6-bisphosphate <=> D-Glyceraldehyde 3-phosphate. D-Fructose 1,6-bisphosphate <=> Glycerone phosphate + D-Glyceraldehyde 3-phosphate (R01068, EC 4.1.2.13). Catalysed by fructose-bisphosphate aldolase, class II: fba (SGO_1745).
* D-Glyceraldehyde 3-phosphate <=> Glycerone phosphate (R01015, EC 5.3.1.1). Catalysed by triosephosphate isomerase (TIM): tpiA (SGO_0762).
* D-Fructose 1-phosphate <=> Glycerone phosphate + D-Glyceraldehyde (R02568, EC 4.1.2.13). Catalysed by fructose-bisphosphate aldolase, class II: fba.
* D-Fructose 1-phosphate => D-Fructose 1,6-bisphosphate. ATP + D-Fructose 1-phosphate <=> ADP + D-Fructose 1,6-bisphosphate (R13203, EC 2.7.1.56). Catalysed by 1-phosphofructokinase: fruB (SGO_1112).
* D-Fructose => D-Fructose 1-phosphate. Protein N(pi)-phospho-L-histidine + D-Fructose <=> Protein histidine + D-Fructose 1-phosphate (R03232, EC 2.7.1.202). Catalysed by fructose PTS system EIIBC or EIIC component: fruA (SGO_1113).
* D-Mannose => D-Mannose 6-phosphate. Protein N(pi)-phospho-L-histidine + D-Mannose <=> Protein histidine + D-Mannose 6-phosphate (R02630, EC 2.7.1.191). Catalysed by mannose PTS system EIIA component: SGO_0047; mannose PTS system EIIAB component: SGO_1679; mannose PTS system EIIC component: SGO_0045, SGO_1680; mannose PTS system EIID component: SGO_0046, SGO_1681.
* Fructan => D-Fructose. Fructan(n+1) + H2O <=> D-Fructose + Fructan(n) (R00879, EC 3.2.1.80). Catalysed by fructan beta-fructosidase: SGO_0385.

The pathway described above: Fructose and mannose metabolism - Streptococcus gordonii
KEGG pathway sgo00051
Class: Metabolism > Carbohydrate metabolism
